MapMan bin: Coenzyme metabolism > iron-sulfur cluster assembly machinery > plastidial SUF system > assembly phase > SUF-SE sulfur transfer complex
Species: Physcomitrium patens
Database: MapMan bin assignment (PLAZA 5.0)
Identifier: 7.11.1.1.2
Parent bin: Coenzyme metabolism > iron-sulfur cluster assembly machinery > plastidial SUF system > assembly phase
Child terms with annotated genes: Coenzyme metabolism > iron-sulfur cluster assembly machinery > plastidial SUF system > assembly phase > SUF-SE sulfur transfer complex > cysteine desulfurase component NFS2 (2); Coenzyme metabolism > iron-sulfur cluster assembly machinery > plastidial SUF system > assembly phase > SUF-SE sulfur transfer complex > component SUF-E1 (3); Coenzyme metabolism > iron-sulfur cluster assembly machinery > plastidial SUF system > assembly phase > SUF-SE sulfur transfer complex > cysteine desulfurase activator component SUF-E2/3 (4)

Coenzyme metabolism > iron-sulfur cluster assembly machinery > plastidial SUF system > assembly phase > SUF-SE sulfur transfer complex > cysteine desulfurase component NFS2 (2):
LOC112276248, LOC112276513

Coenzyme metabolism > iron-sulfur cluster assembly machinery > plastidial SUF system > assembly phase > SUF-SE sulfur transfer complex > component SUF-E1 (3):
- LOC112283311 (sufE-like protein 1, chloroplastic/mitochondrial)
- Pp3c18_6420
- LOC112282577 (sufE-like protein 1, chloroplastic/mitochondrial)

Coenzyme metabolism > iron-sulfur cluster assembly machinery > plastidial SUF system > assembly phase > SUF-SE sulfur transfer complex > cysteine desulfurase activator component SUF-E2/3 (4):
LOC112295737, LOC112282577, LOC112283311, LOC112275178
